Aminoacyl-tRNA biosynthesis - Sphingorhabdus sp. YGSMI21
KEGG pathway sphy00970
Organism: Sphingorhabdus sp. YGSMI21 (Prokaryotes > Bacteria > Alphaproteobacteria > Sphingorhabdus)
Genes are placed on KEGG's reference pathway by orthology. The organism may not use every step.
Class: Genetic Information Processing > Translation

## Reactions
- L-Tyrosine => L-Tyrosyl-tRNA(Tyr). ATP + L-Tyrosine + tRNA(Tyr) <=> AMP + Diphosphate + L-Tyrosyl-tRNA(Tyr) (R02918, EC 6.1.1.1). Catalysed by tyrosyl-tRNA synthetase: CHN51_16525.
- L-Alanine => L-Alanyl-tRNA. ATP + L-Alanine + tRNA(Ala) <=> AMP + Diphosphate + L-Alanyl-tRNA (R03038, EC 6.1.1.7). Catalysed by alanyl-tRNA synthetase: CHN51_17925.
- L-Arginine => L-Arginyl-tRNA(Arg). ATP + L-Arginine + tRNA(Arg) <=> AMP + Diphosphate + L-Arginyl-tRNA(Arg) (R03646, EC 6.1.1.19). Catalysed by arginyl-tRNA synthetase: CHN51_11850.
- L-Asparaginyl-tRNA(Asn) => L-Aspartyl-tRNA(Asn). L-Asparaginyl-tRNA(Asn) + L-Glutamate + Orthophosphate + ADP <=> L-Aspartyl-tRNA(Asn) + L-Glutamine + ATP + H2O (R04212, EC 6.3.5.6). Catalysed by aspartyl-tRNA(Asn)/glutamyl-tRNA(Gln) amidotransferase subunit A: CHN51_15715; aspartyl-tRNA(Asn)/glutamyl-tRNA(Gln) amidotransferase subunit B: CHN51_15710; aspartyl-tRNA(Asn)/glutamyl-tRNA(Gln) amidotransferase subunit C: CHN51_15720.
- L-Cysteine => L-Cysteinyl-tRNA(Cys). ATP + L-Cysteine + tRNA(Cys) <=> AMP + Diphosphate + L-Cysteinyl-tRNA(Cys) (R03650, EC 6.1.1.16). Catalysed by cysteinyl-tRNA synthetase: CHN51_11595.
- Glutaminyl-tRNA => L-Glutamyl-tRNA(Gln). Glutaminyl-tRNA + L-Glutamate + Orthophosphate + ADP <=> L-Glutamyl-tRNA(Gln) + L-Glutamine + ATP + H2O (R03905, EC 6.3.5.7). Catalysed by aspartyl-tRNA(Asn)/glutamyl-tRNA(Gln) amidotransferase subunit A: CHN51_15715; aspartyl-tRNA(Asn)/glutamyl-tRNA(Gln) amidotransferase subunit B: CHN51_15710; aspartyl-tRNA(Asn)/glutamyl-tRNA(Gln) amidotransferase subunit C: CHN51_15720.
- Glycine => Glycyl-tRNA(Gly). ATP + Glycine + tRNA(Gly) <=> AMP + Diphosphate + Glycyl-tRNA(Gly) (R03654, EC 6.1.1.14). Catalysed by glycyl-tRNA synthetase alpha chain: CHN51_15890; glycyl-tRNA synthetase beta chain: CHN51_15885.
- L-Histidine => L-Histidyl-tRNA(His). ATP + L-Histidine + tRNA(His) <=> AMP + Diphosphate + L-Histidyl-tRNA(His) (R03655, EC 6.1.1.21). Catalysed by histidyl-tRNA synthetase: CHN51_06155.
- L-Isoleucine => L-Isoleucyl-tRNA(Ile). ATP + L-Isoleucine + tRNA(Ile) <=> AMP + Diphosphate + L-Isoleucyl-tRNA(Ile) (R03656, EC 6.1.1.5). Catalysed by isoleucyl-tRNA synthetase: CHN51_01780.
- L-Leucine => L-Leucyl-tRNA. ATP + L-Leucine + tRNA(Leu) <=> AMP + Diphosphate + L-Leucyl-tRNA (R03657, EC 6.1.1.4). Catalysed by leucyl-tRNA synthetase: CHN51_05135.
- L-Lysine => L-Lysyl-tRNA. ATP + L-Lysine + tRNA(Lys) <=> AMP + Diphosphate + L-Lysyl-tRNA (R03658, EC 6.1.1.6). Catalysed by lysyl-tRNA synthetase, class I: CHN51_07680.
- L-Methionine => L-Methionyl-tRNA. ATP + L-Methionine + tRNA(Met) <=> AMP + Diphosphate + L-Methionyl-tRNA (R03659, EC 6.1.1.10). Catalysed by methionyl-tRNA synthetase: CHN51_15010.
- L-Methionyl-tRNA + 10-Formyltetrahydrofolate <=> Tetrahydrofolate + N-Formylmethionyl-tRNA (R03940, EC 2.1.2.9). Catalysed by methionyl-tRNA formyltransferase: CHN51_16115.
- L-Phenylalanine => L-Phenylalanyl-tRNA(Phe). ATP + L-Phenylalanine + tRNA(Phe) <=> AMP + Diphosphate + L-Phenylalanyl-tRNA(Phe) (R03660, EC 6.1.1.20). Catalysed by phenylalanyl-tRNA synthetase alpha chain: CHN51_05695; phenylalanyl-tRNA synthetase beta chain: CHN51_05690.
- L-Proline => L-Prolyl-tRNA(Pro). ATP + L-Proline + tRNA(Pro) <=> AMP + Diphosphate + L-Prolyl-tRNA(Pro) (R03661, EC 6.1.1.15). Catalysed by prolyl-tRNA synthetase: CHN51_15250.
- L-Serine => L-Seryl-tRNA(Ser). ATP + L-Serine + tRNA(Ser) <=> AMP + Diphosphate + L-Seryl-tRNA(Ser) (R03662, EC 6.1.1.11). Catalysed by seryl-tRNA synthetase: CHN51_09635.
- L-Threonine => L-Threonyl-tRNA(Thr). ATP + L-Threonine + tRNA(Thr) <=> AMP + Diphosphate + L-Threonyl-tRNA(Thr) (R03663, EC 6.1.1.3). Catalysed by threonyl-tRNA synthetase: CHN51_10420.
- L-Tryptophan => L-Tryptophanyl-tRNA(Trp). ATP + L-Tryptophan + tRNA(Trp) <=> AMP + Diphosphate + L-Tryptophanyl-tRNA(Trp) (R03664, EC 6.1.1.2). Catalysed by tryptophanyl-tRNA synthetase: trpS (CHN51_06235).
- L-Valine => L-Valyl-tRNA(Val). ATP + L-Valine + tRNA(Val) <=> AMP + Diphosphate + L-Valyl-tRNA(Val) (R03665, EC 6.1.1.9). Catalysed by valyl-tRNA synthetase: CHN51_10220.
- L-Aspartate => L-Aspartyl-tRNA(Asp). tRNA(Asp) + L-Aspartate + ATP <=> L-Aspartyl-tRNA(Asp) + Diphosphate + AMP (R05577, EC 6.1.1.12). Catalysed by aspartyl-tRNA synthetase: CHN51_17990.
- L-Glutamate => L-Glutamyl-tRNA(Glu). tRNA(Glu) + L-Glutamate + ATP <=> L-Glutamyl-tRNA(Glu) + Diphosphate + AMP (R05578, EC 6.1.1.17). Catalysed by glutamyl-tRNA synthetase: CHN51_05730, CHN51_16820.
- L-Serine => L-Seryl-tRNA(Sec). ATP + L-Serine + tRNA(Sec) <=> AMP + Diphosphate + L-Seryl-tRNA(Sec) (R08218, EC 6.1.1.11). Catalysed by seryl-tRNA synthetase: CHN51_09635.

## Other genes on the map
- CHN51_01430: tRNA-Ala [K14218]
- CHN51_01500: tRNA-Ala [K14218]
- CHN51_10735: tRNA-Ala [K14218]
- CHN51_08310: tRNA-Arg [K14219]
- CHN51_12590: tRNA-Arg [K14219]
- CHN51_15875: tRNA-Arg [K14219]
- CHN51_16280: tRNA-Arg [K14219]
- CHN51_16565: tRNA-Asn [K14220]
- CHN51_17040: tRNA-Asp [K14221]
- CHN51_10250: tRNA-Cys [K14222]
- CHN51_09240: tRNA-Gln [K14223]
- CHN51_13695: tRNA-Gln [K14223]
- CHN51_09140: tRNA-Glu [K14224]
- CHN51_01890: tRNA-Gly [K14225]
- CHN51_14855: tRNA-Gly [K14225]
- CHN51_17790: tRNA-His [K14226]
- CHN51_01435: tRNA-Ile [K14227]
- CHN51_01505: tRNA-Ile [K14227]
- CHN51_05585: tRNA-Leu [K14228]
- CHN51_06450: tRNA-Leu [K14228]
- CHN51_10700: tRNA-Leu [K14228]
- CHN51_14405: tRNA-Leu [K14228]
- CHN51_15695: tRNA-Leu [K14228]
- CHN51_13205: tRNA-Lys [K14229]
- CHN51_15970: tRNA-Lys [K14229]
- CHN51_01415: tRNA-Met [K14230]
- CHN51_01485: tRNA-Met [K14230]
- CHN51_16220: tRNA-Met [K14230]
- CHN51_16315: tRNA-Met [K14230]
- CHN51_10035: tRNA-Phe [K14231]
- CHN51_16310: tRNA-Pro [K14232]
- CHN51_17085: tRNA-Pro [K14232]
- CHN51_18280: tRNA-Pro [K14232]
- CHN51_04880: tRNA-Ser [K14233]
- CHN51_05760: tRNA-Ser [K14233]
- CHN51_15040: tRNA-Ser [K14233]
- CHN51_17160: tRNA-Ser [K14233]
- CHN51_02500: tRNA-Thr [K14234]
- CHN51_04190: tRNA-Thr [K14234]
- CHN51_14515: tRNA-Thr [K14234]
- CHN51_03660: tRNA-Trp [K14235]
- CHN51_02180: tRNA-Tyr [K14236]
- CHN51_08440: tRNA-Val [K14237]
- CHN51_08580: tRNA-Val [K14237]
